NAD biosynthesis in Fuscovulum blasticum 285

Genome GCF_003071405.1 (Alphaproteobacteria); 4 of 9 orthologous groups present.

- PncB, Nicotinate phosphoribosyltransferase (COG1488; EC 6.3.4.21): B6K69_RS11365 (WP_108643860.1, 430 aa)
- NadD, Nicotinate mononucleotide adenylyltransferase (COG1057; EC 2.7.7.18): B6K69_RS07170 (WP_107672262.1, 198 aa)
- NadE, NAD+ synthase (COG0171; EC 6.3.1.5): B6K69_RS06415 (WP_108643193.1, 554 aa)
- PncC, Nicotinamide mononucleotide deamidase (COG1546; EC 3.5.1.42): B6K69_RS02165 (WP_108644737.1, 155 aa)
Not found in this genome: NadB (COG0029), NadA (COG0379), NadC (COG0157), NadR (COG1056), NadR3 (COG3172)
